Organism: Sphaeramia orbicularis. Proteins placed by automatic annotation (unreviewed entries).

Member: gamma-glutamyltransferase (EC 2.3.2.2); glutathione gamma-glutamate hydrolase (EC 3.4.19.13). Genes: LOC115423067 (A0A673ANS3), LOC115430039 (A0A673B264), LOC115430073 (A0A673B2Q3), ggt5a (A0A673CAX8), ggt1a (A0A673CKU9)
  an N-terminal (5-L-glutamyl)-[peptide] + an alpha-amino acid = 5-L-glutamyl amino acid + an N-terminal L-alpha-aminoacyl-[peptide] [RHEA:23904]
  glutathione + H2O = L-cysteinylglycine + L-glutamate [RHEA:28807]
  an S-substituted glutathione + H2O = an S-substituted L-cysteinylglycine + L-glutamate [RHEA:59468]
Member: gamma-glutamyltransferase (EC 2.3.2.2); glutathione gamma-glutamate hydrolase (EC 3.4.19.13). Genes: LOC115419488 (A0A672ZGM3), LOC115423067 (A0A673ASM3), ENSSORG00005016394.1 (A0A673B519), LOC115430073 (A0A673B624)
  an N-terminal (5-L-glutamyl)-[peptide] + an alpha-amino acid = 5-L-glutamyl amino acid + an N-terminal L-alpha-aminoacyl-[peptide] [RHEA:23904]
  an S-substituted glutathione + H2O = an S-substituted L-cysteinylglycine + L-glutamate [RHEA:59468]
  glutathione + H2O = L-cysteinylglycine + L-glutamate [RHEA:28807]
Member: glutathione gamma-glutamate hydrolase (EC 3.4.19.13); gamma-glutamyltransferase (EC 2.3.2.2). Genes: LOC115430207 (A0A673B250)
  glutathione + H2O = L-cysteinylglycine + L-glutamate [RHEA:28807]
  an N-terminal (5-L-glutamyl)-[peptide] + an alpha-amino acid = 5-L-glutamyl amino acid + an N-terminal L-alpha-aminoacyl-[peptide] [RHEA:23904]
  an S-substituted glutathione + H2O = an S-substituted L-cysteinylglycine + L-glutamate [RHEA:59468]
Member: glutathione gamma-glutamate hydrolase (EC 3.4.19.13); gamma-glutamyltransferase (EC 2.3.2.2). Genes: LOC115423067 (A0A673APJ8), ENSSORG00005016394.1 (A0A673B239)
  glutathione + H2O = L-cysteinylglycine + L-glutamate [RHEA:28807]
  an S-substituted glutathione + H2O = an S-substituted L-cysteinylglycine + L-glutamate [RHEA:59468]
  an N-terminal (5-L-glutamyl)-[peptide] + an alpha-amino acid = 5-L-glutamyl amino acid + an N-terminal L-alpha-aminoacyl-[peptide] [RHEA:23904]
Member: glutathione gamma-glutamate hydrolase (EC 3.4.19.13); gamma-glutamyltransferase (EC 2.3.2.2). Genes: LOC115423067 (A0A673APW8)
  an S-substituted glutathione + H2O = an S-substituted L-cysteinylglycine + L-glutamate [RHEA:59468]
  glutathione + H2O = L-cysteinylglycine + L-glutamate [RHEA:28807]
  an N-terminal (5-L-glutamyl)-[peptide] + an alpha-amino acid = 5-L-glutamyl amino acid + an N-terminal L-alpha-aminoacyl-[peptide] [RHEA:23904]

Pathway: glutathione metabolism (sulfur metabolism) in Sphaeramia orbicularis.
